AMP biosynthesis via de novo pathway in Salinicola socius

Class: Purine metabolism. Proteins placed by automatic annotation (unreviewed entries).

Sub-pathway: AMP from IMP
Step 1 of 2: adenylosuccinate synthase (EC 6.3.4.4). Genes: purA (BTW07_09625, A0A1Q8SSP9)
  IMP + L-aspartate + GTP = N(6)-(1,2-dicarboxyethyl)-AMP + GDP + phosphate + 2 H(+) [RHEA:15753]
Step 2 of 2: adenylosuccinate lyase (EC 4.3.2.2). Genes: BTW07_09315 (A0A1Q8SSP1)
  (2S)-2-[5-amino-1-(5-phospho-beta-D-ribosyl)imidazole-4-carboxamido]succinate = 5-amino-1-(5-phospho-beta-D-ribosyl)imidazole-4-carboxamide + fumarate [RHEA:23920]
  N(6)-(1,2-dicarboxyethyl)-AMP = fumarate + AMP [RHEA:16853]
